Organism: Hymenobacter psychrotolerans DSM 18569. Proteins placed by automatic annotation (unreviewed entries).

Sub-pathway: AMP from IMP
Step 1 of 2: adenylosuccinate synthase (EC 6.3.4.4). Genes: purA (SAMN02746009_01937, A0A1M6WYP2)
  IMP + L-aspartate + GTP = N(6)-(1,2-dicarboxyethyl)-AMP + GDP + phosphate + 2 H(+) [RHEA:15753]
Step 2 of 2: adenylosuccinate lyase (EC 4.3.2.2). Genes: SAMN02746009_02086 (A0A1M6XTU8)
  (2S)-2-[5-amino-1-(5-phospho-beta-D-ribosyl)imidazole-4-carboxamido]succinate = 5-amino-1-(5-phospho-beta-D-ribosyl)imidazole-4-carboxamide + fumarate [RHEA:23920]
  N(6)-(1,2-dicarboxyethyl)-AMP = fumarate + AMP [RHEA:16853]

Pathway: AMP biosynthesis via de novo pathway (purine metabolism) in Hymenobacter psychrotolerans DSM 18569.
